Heme O biosynthesis in Martelella lutilitoris

Class: Porphyrin-containing compound metabolism. Proteins placed by automatic annotation (unreviewed entries).

Sub-pathway: heme O from protoheme
Step 1 of 1: heme o synthase (EC 2.5.1.141). Genes: ctaB (FF124_09690, A0A5C4JRT9)
  heme b + (2E,6E)-farnesyl diphosphate + H2O = Fe(II)-heme o + diphosphate [RHEA:28070]
